Nutrient uptake > nitrogen assimilation > glutamate deamination > glutamate dehydrogenase
Marchantia polymorpha, MapMan bin assignment (PLAZA 5.0)

Identifier: 25.1.5.1
Parent bin: Nutrient uptake > nitrogen assimilation > glutamate deamination

Genes assigned to this bin (3):
- Mapoly0103s0068
- Mapoly0010s0062
- Mapoly0023s0133
